Bacterial secretion system - Pseudomonas umsongensis
KEGG pathway pum03070
Organism: Pseudomonas umsongensis (Prokaryotes > Bacteria > other Gammaproteobacteria > Pseudomonas)
The steps and any description are KEGG's general ones. This genome's genes are matched to them by orthology.
Class: Environmental Information Processing > Membrane transport

Gram-negative bacteria secrete a wide range of proteins whose functions include biogenesis of organelles, such as pilli and flagella, nutrient acquisition, virulence, and efflux of drugs and other toxins. Six distinct secretion systems have been shown to mediate protein export through the inner and outer membranes of Gram-negative bacteria. These pathways are highly conserved throughout the Gram-negative bacterial species. In Gram-positive bacteria, secreted proteins are commonly translocated across the single membrane by the Sec pathway or the two-arginine (Tat) pathway.

Genes
  HGP31_02710: TolC family outer membrane protein [K12340]
  HGP31_09065: TolC family outer membrane protein [K12340]
  sctF (HGP31_22670): type III secretion system needle filament subunit SctF [K03221]
  HGP31_22760: EscV/YscV/HrcV family type III secretion system export apparatus protein [K03230]
  HGP31_22735: flagellar motor switch/type III secretory pathway protein [K03225]
  gspD (HGP31_02340): type II secretion system secretin GspD [K02453]
  HGP31_12405: secretion type II protein [K02453]
  HGP31_02335: hypothetical protein [K02452]
  gspF (HGP31_02350): type II secretion system inner membrane protein GspF [K02455]
  HGP31_12330: type II secretion system F family protein [K02455]
  gspG (HGP31_02355): type II secretion system major pseudopilin GspG [K02456]
  gspG (HGP31_12335): type II secretion system major pseudopilin GspG [K02456]
  HGP31_12410: type II secretion system protein [K02456]
  HGP31_12415: type II secretion system protein [K02456]
  gspH (HGP31_02360): type II secretion system minor pseudopilin GspH [K02457]
  gspI (HGP31_02365): type II secretion system minor pseudopilin GspI [K02458]
  gspJ (HGP31_02370): type II secretion system minor pseudopilin GspJ [K02459]
  HGP31_02375: general secretion pathway protein GspK [K02460]
  HGP31_02380: type II secretory protein pull [K02461]
  HGP31_02385: type II secretion system protein M [K02462]
  gspE (HGP31_02345): type II secretion system ATPase GspE [K02454; EC 7.4.2.8]
  HGP31_12380: type II/IV secretion system protein [K02454; EC 7.4.2.8]
  tadA (HGP31_29895): Flp pilus assembly complex ATPase component TadA [K02454; EC 7.4.2.8]
  secD (HGP31_05290): protein translocase subunit SecD [K03072]
  secF (HGP31_05295): protein translocase subunit SecF [K03074]
  secE (HGP31_28270): preprotein translocase subunit SecE [K03073]
  secG (HGP31_04090): preprotein translocase subunit SecG [K03075]
  secY (HGP31_28105): preprotein translocase subunit SecY [K03076]
  yajC (HGP31_05285): preprotein translocase subunit YajC [K03210]
  yidC (HGP31_00595): membrane protein insertase YidC [K03217]
  secA (HGP31_25030): preprotein translocase subunit SecA [K03070; EC 7.4.2.8]
  ftsY (HGP31_29455): signal recognition particle-docking protein FtsY [K03110]
  secB (HGP31_01955): protein-export chaperone SecB [K03071]
  ffh (HGP31_05550): signal recognition particle protein [K03106; EC 3.6.5.4]
  HGP31_02165: twin-arginine translocase TatA/TatE family subunit [K03116]
  tatB (HGP31_02160): Sec-independent protein translocase subunit TatB [K03117]
  tatC (HGP31_02155): twin-arginine translocase subunit TatC [K03118]
  HGP31_03405: type VI secretion protein [K11904]
  vgrG (HGP31_17280): type VI secretion system tip protein VgrG [K11904]
  vgrG (HGP31_17640): type VI secretion system tip protein VgrG [K11904]
  tssI (HGP31_20420): type VI secretion system tip protein VgrG [K11904]
  HGP31_17650: Hcp family type VI secretion system effector [K11903]
  tssJ (HGP31_17595): type VI secretion system lipoprotein TssJ [K11906]
  HGP31_07305: type VI secretion protein VasK [K11891]
  HGP31_17235: type VI secretion protein VasK [K11891]
  HGP31_17615: type VI secretion protein VasK [K11891]
  HGP31_17660: DotU family type IV/VI secretion system protein [K11892]
  tssH (HGP31_17645): type VI secretion system ATPase TssH [K11907]
  HGP31_30320: VWA domain-containing protein [K11912; EC 2.7.11.1]

Compounds on the reference map, across all species
ATP
